Carbohydrate-active enzymes of one genome, by CAZy family (locus or protein name [GenBank protein]).
Glycoside Hydrolases (GH) in 11 proteins; GlycosylTransferases (GT) in 27 proteins; Polysaccharide Lyases (PL) in 1 proteins; Carbohydrate Esterases (CE) in 1 proteins; Carbohydrate-Binding Modules (CBM) in 3 proteins

GH3
  TTHT_1872 (NagZ) (fragment) [BBB33328.1]
GH18
  TTHT_0660 [BBB32235.1]
GH23
  TTHT_0795 [BBB32361.1]
  TTHT_1305 (SlT) (fragment) [BBB32822.1]
GH23+CBM50+CBM50+CBM50
  TTHT_2221 (MltD) [BBB33645.1]
GH39
  TTHT_0165 [BBB31804.1]
  TTHT_0459 [BBB32051.1]
GH57
  TTHT_1493 [BBB32999.1]
  TTHT_1874 (AmyA) [BBB33330.1]
  TTHT_0193 [BBB31822.1]
GHnc
  TTHT_2035 (RlpA) [BBB33475.1]
GT2
  TTHT_1946 [BBB33397.1]
  TTHT_1596 [BBB33085.1]
  TTHT_1947 [BBB33398.1]
  TTHT_0383 [BBB31997.1]
  TTHT_0683 [BBB32255.1]
  TTHT_0784 [BBB32350.1]
  TTHT_0549 [BBB32135.1]
  TTHT_1199 [BBB32728.1]
  TTHT_0684 [BBB32256.1]
  TTHT_0301 [BBB31920.1]
GT4
  TTHT_1950 [BBB33401.1]
  TTHT_1943 [BBB33394.1]
  TTHT_1941 [BBB33392.1]
  TTHT_1961 (WcaI) [BBB33408.1]
  TTHT_0344 [BBB31960.1]
GT5
  TTHT_0191 (GlgA) [BBB31820.1]
GT9
  TTHT_2152 (WaaC) [BBB33584.1]
GT19
  TTHT_1147 (LpxB) [BBB32679.1]
GT28
  TTHT_2157 (MurG) [BBB33587.1]
GT30
  TTHT_0591 (KdtA) [BBB32175.1]
GT35
  TTHT_0640 (GlgP) [BBB32216.1]
GT51
  TTHT_2093 (PbpC) [BBB33530.1]
  TTHT_1295 (MrcA) [BBB32812.1]
GT119
  TTHT_0540 (RodA) [BBB32126.1]
  TTHT_1283 (FtsW) [BBB32800.1]
GT121
  TTHT_0214 [BBB31840.1]
GTnc
  TTHT_0571 (fragment) [BBB32156.1]
PL9
  TTHT_0045 [BBB31698.1]
CE11
  TTHT_0821 (LpxC) (fragment) [BBB32385.1]
CBM50
  TTHT_0808 [BBB32373.1]
  TTHT_0244 [BBB31868.1]

The entry described above is Thermotomaculum hydrothermale AC55.